Organism: Laodelphax striatellus. Proteins placed by automatic annotation (unreviewed entries).

Sub-pathway: S-adenosyl-L-methionine from L-methionine
Step 1 of 1: methionine adenosyltransferase (EC 2.5.1.6). Genes: LSTR_LSTR003791 (A0A482XFL5)
  L-methionine + ATP + H2O = S-adenosyl-L-methionine + phosphate + diphosphate [RHEA:21080]

Not placed at a step:
Other members. Genes: LSTR_LSTR005295 (A0A482X7X9)

Pathway: S-adenosyl-L-methionine biosynthesis (amino-acid biosynthesis) in Laodelphax striatellus.
